Organism: Virgibacillus indicus. Proteins placed by automatic annotation (unreviewed entries).

Sub-pathway: (S)-malate from isocitrate
Step 2 of 2: malate synthase (EC 2.3.3.9). Genes: CIL03_10505 (A0A265N9K8)
  glyoxylate + acetyl-CoA + H2O = (S)-malate + CoA + H(+) [RHEA:18181]

Pathway: glyoxylate cycle (carbohydrate metabolism) in Virgibacillus indicus.
